L-histidine biosynthesis in Kaustia mangrovi

Class: Amino-acid biosynthesis. Proteins placed by automatic annotation (unreviewed entries).

Sub-pathway: L-histidine from 5-phospho-alpha-D-ribose 1-diphosphate
Step 1 of 9: ATP phosphoribosyltransferase (EC 2.4.2.17). Genes: HW532_00655 (A0A7S8C102)
  1-(5-phospho-beta-D-ribosyl)-ATP + diphosphate = 5-phospho-alpha-D-ribose 1-diphosphate + ATP [RHEA:18473]
Step 2 of 9: phosphoribosyl-ATP diphosphatase (EC 3.6.1.31). Genes: hisE (HW532_12115, A0A7S8HDZ5)
  1-(5-phospho-beta-D-ribosyl)-ATP + H2O = 1-(5-phospho-beta-D-ribosyl)-5'-AMP + diphosphate + H(+) [RHEA:22828]
Step 3 of 9: phosphoribosyl-AMP cyclohydrolase (EC 3.5.4.19); phosphoribosyl-ATP diphosphatase (EC 3.6.1.31). Genes: hisI (HW532_00110, A0A7S8C0T0)
  1-(5-phospho-beta-D-ribosyl)-5'-AMP + H2O = 1-(5-phospho-beta-D-ribosyl)-5-[(5-phospho-beta-D-ribosylamino)methylideneamino]imidazole-4-carboxamide [RHEA:20049]
  1-(5-phospho-beta-D-ribosyl)-ATP + H2O = 1-(5-phospho-beta-D-ribosyl)-5'-AMP + diphosphate + H(+) [RHEA:22828]
Step 4 of 9: 1-(5-phosphoribosyl)-5-[(5-phosphoribosylamino)methylideneamino]imidazole-4-carboxamide isomerase (EC 5.3.1.16). Genes: hisA (HW532_12105, A0A7S8C4R1)
  1-(5-phospho-beta-D-ribosyl)-5-[(5-phospho-beta-D-ribosylamino)methylideneamino]imidazole-4-carboxamide = 5-[(5-phospho-1-deoxy-D-ribulos-1-ylimino)methylamino]-1-(5-phospho-beta-D-ribosyl)imidazole-4-carboxamide [RHEA:15469]
Step 5 of 9: imidazole glycerol-phosphate synthase (EC 4.3.2.10). Genes: hisF (HW532_12110, A0A7S8C4W2)
  5-[(5-phospho-1-deoxy-D-ribulos-1-ylimino)methylamino]-1-(5-phospho-beta-D-ribosyl)imidazole-4-carboxamide + L-glutamine = D-erythro-1-(imidazol-4-yl)glycerol 3-phosphate + 5-amino-1-(5-phospho-beta-D-ribosyl)imidazole-4-carboxamide + L-glutamate + H(+) [RHEA:24793]
Step 5 of 9: imidazole glycerol-phosphate synthase (EC 4.3.2.10); glutaminase (EC 3.5.1.2). Genes: hisH (HW532_12100, A0A7S8C547)
  5-[(5-phospho-1-deoxy-D-ribulos-1-ylimino)methylamino]-1-(5-phospho-beta-D-ribosyl)imidazole-4-carboxamide + L-glutamine = D-erythro-1-(imidazol-4-yl)glycerol 3-phosphate + 5-amino-1-(5-phospho-beta-D-ribosyl)imidazole-4-carboxamide + L-glutamate + H(+) [RHEA:24793]
  L-glutamine + H2O = L-glutamate + NH4(+) [RHEA:15889]
Step 6 of 9: imidazoleglycerol-phosphate dehydratase (EC 4.2.1.19). Genes: hisB (HW532_12090, A0A7S8C4Q8)
  D-erythro-1-(imidazol-4-yl)glycerol 3-phosphate = 3-(imidazol-4-yl)-2-oxopropyl phosphate + H2O [RHEA:11040]
Step 7 of 9: histidinol-phosphate transaminase (EC 2.6.1.9). Genes: hisC (HW532_15200, A0A7S8HCN6)
  L-histidinol phosphate + 2-oxoglutarate = 3-(imidazol-4-yl)-2-oxopropyl phosphate + L-glutamate [RHEA:23744]
Step 9 of 9: histidinol dehydrogenase (EC 1.1.1.23). Genes: hisD (HW532_07365, A0A7S8HBF4)
  L-histidinol + 2 NAD(+) + H2O = L-histidine + 2 NADH + 3 H(+) [RHEA:20641]
